One subsystem of EMBL GEMs Thermodesulfobacterium hveragerdense DSM 12571, a genome-scale metabolic model of Thermodesulfobacterium hveragerdense DSM 12571: 9 reactions and 3 genes.
The model file names no subsystems; reactions are grouped by the subsystem or pathway that their identifiers have in BiGG, VMH, KEGG or MetaCyc, so a group may be only a fragment of its pathway.

1. Murein D,D-carboxypeptidase (murein5p3p) (periplasm), EC 3.4.16.4
   H2O + Two linked disacharide pentapeptide and tripeptide murein units (uncrosslinked, middle of chain) → D-Alanine + Two linked disacharide tetrapeptide and tripeptide murein units (uncrosslinked, middle of chain)  (periplasm)

2. Murein polymerizing transglycosylase
   2 Undecaprenyl-diphospho-N-acetylmuramoyl-(N-acetylglucosamine)-L-ala-D-glu-meso-2,6-diaminopimeloyl-D-ala-D-ala [cytosol] → 2 H+ [cytosol] + 2 Undecaprenyl diphosphate [cytosol] + Two linked disacharide pentapeptide murein units (uncrosslinked, middle of chain) [periplasm]
   Genes: WP_051173210.1

3. Murein crosslinking transpeptidase 1A:(A2pm->D-ala) (periplasm)
   Two linked disacharide pentapeptide murein units (uncrosslinked, middle of chain) → D-Alanine + Two disacharide linked murein units, pentapeptide crosslinked tetrapeptide (A2pm->D-ala) (middle of chain)  (periplasm)
   Genes: WP_083960767.1

4. Murein D,D-carboxypeptidase (murein5px4p) (periplasm), EC 3.4.16.4
   H2O + Two disacharide linked murein units, pentapeptide crosslinked tetrapeptide (A2pm->D-ala) (middle of chain) → D-Alanine + Two disacharide linked murein units, tetrapeptide corsslinked tetrapeptide (A2pm->D-ala) (middle of chain)  (periplasm)

5. Murein crosslinking transpeptidase 1B:(A2pm->A2pm) (periplasm)
   Two linked disacharide pentapeptide murein units (uncrosslinked, middle of chain) → D-Alanyl-D-alanine + Two disacharide linked murein units, pentapeptide corsslinked tripeptide (A2pm->A2pm) (middle of chain)  (periplasm)
   Genes: WP_083960767.1

6. Murein L,D-carboxypeptidase (murein5px3p) (periplasm), EC 3.4.17.13
   H2O + Two disacharide linked murein units, pentapeptide corsslinked tripeptide (A2pm->A2pm) (middle of chain) → D-Alanyl-D-alanine + Two disacharide linked murein units, tripeptide crosslinked tripeptide (A2pm->A2pm) (middle of chain)  (periplasm)

7. Murein polymerizing transglycosylase 2 (three linked units)
   Undecaprenyl-diphospho-N-acetylmuramoyl-(N-acetylglucosamine)-L-ala-D-glu-meso-2,6-diaminopimeloyl-D-ala-D-ala [cytosol] + Two linked disacharide pentapeptide murein units (uncrosslinked, middle of chain) [periplasm] → H+ [cytosol] + Undecaprenyl diphosphate [cytosol] + Three linked disacharide pentapeptide murein units (uncrosslinked, middle of chain) [periplasm]
   Genes: WP_083960776.1

8. Murein crosslinking transpeptidase 1A:(A2pm->D-ala) (periplasm)
   Three linked disacharide pentapeptide murein units (uncrosslinked, middle of chain) → 2 D-Alanine + Three disacharide linked murein units (pentapeptide crosslinked tetrapeptide (A2pm->D-ala) tetrapeptide corsslinked tetrapeptide (A2pm->D-ala)) (middle of chain)  (periplasm)
   Genes: WP_083960767.1

9. Murein D,D-carboxypeptidase (murein5px4px4p) (periplasm), EC 3.4.16.4
   H2O + Three disacharide linked murein units (pentapeptide crosslinked tetrapeptide (A2pm->D-ala) tetrapeptide corsslinked tetrapeptide (A2pm->D-ala)) (middle of chain) → D-Alanine + Three disacharide linked murein units (tetrapeptide crosslinked tetrapeptide (A2pm->D-ala) & tetrapeptide corsslinked tetrapeptide (A2pm->D-ala)) (middle of chain)  (periplasm)

Genes: WP_083960767.1, WP_051173210.1, WP_083960776.1

Subsystem: Murein Biosynthesis